# Protein homeostasis > autophagy > phagophore expansion > ATG8-phosphatidylethanolamine conjugation system > ubiquitin-fold protein (ATG8)

Organism: Ceratophyllum demersum
Source: MapMan bin assignment (PLAZA 5.0)

Genes assigned to this bin (4):
CDE02G0565, CDE05G1158, CDE11G0549, CDE12G0922

Identifier: 19.3.3.4.1
Parent bin: Protein homeostasis > autophagy > phagophore expansion > ATG8-phosphatidylethanolamine conjugation system
